Organism: Aspergillus fischeri NRRL 181. Proteins placed by automatic annotation (unreviewed entries).

Other members. Genes: NFIA_008030 (A1D133), NFIA_015730 (A1D387), NFIA_068020 (A1D7D9), NFIA_090410 (A1DI76), NFIA_060630 (A1DPI6)

Pathway: L-arabinan degradation (glycan metabolism) in Aspergillus fischeri NRRL 181.
